Carbohydrate metabolism > starch metabolism > degradation > hydrolysis and phosphorolysis > amylase activities > alpha amylase
Oryza brachyantha, MapMan bin assignment (PLAZA 5.0)

Identifier: 3.2.3.3.1.1
Parent bin: Carbohydrate metabolism > starch metabolism > degradation > hydrolysis and phosphorolysis > amylase activities

Genes assigned to this bin (9):
LOC102712659, OB09G19250, LOC102709669, OB01G37740, LOC102722834, OB04G18490, LOC102712931, LOC102709950, OB06G35070
